Putrescine biosynthesis II

Organism: Sesamum indicum
Source: Plant Reactome R-SIN-1119304; GO: obsolete putrescine biosynthetic process from arginine (GO:0033388)

Inferred computationally, by protein orthology, from the curated rice pathway; names of forms and residue numbers follow that pathway's proteins.

Part of: Amine and polyamine biosynthesis

Steps in order:

Step 1. Arginine decarboxylase
Reaction: L-Arg → CO2 + AGM
Location: cytosol
Catalyst: Homologues of pyridoxal-dependent decarboxylase protein (LOC_OS06G04070.1), arginine decarboxylase activity (EC 4.1.1.19)
Where:
  L-Arg = L-argininium(1+)
  AGM = agmatinium(2+)
  Homologues of pyridoxal-dependent decarboxylase protein (LOC_OS06G04070.1) = any of LOC105172933, LOC105169707
Leads to: step 2

Step 2. Agmatine deiminase
Reaction: AGM + H2O → NH3 + N-Carbamoylputrescine
Location: cytosol
Catalyst: EMB1873, agmatine deiminase activity (EC 3.5.3.12)
Leads to: step 3

Step 3. N-carbamoylputrescine amidase
Reaction: N-Carbamoylputrescine + H2O → Putrescine + CO2 + NH3
Location: cytosol
Catalyst: LOC105171037, N-carbamoylputrescine amidase activity (EC 3.5.1.53)
Where:
  Putrescine = 1,4-butanediammonium
Leads on, in another pathway, to: Spermidine synthase (in Spermidine biosynthesis)

Members (4): EMB1873, LOC105169707, LOC105171037, LOC105172933